Solute transport > carrier-mediated transport > TOC superfamily > transport protein (TSUP)
Chenopodium quinoa, MapMan bin assignment (MapMan store resource 546)

Identifier: 24.2.6.2
Parent bin: Solute transport > carrier-mediated transport > TOC superfamily

Genes assigned to this bin (9):
- aur62009328-ra
- aur62009349-ra
- aur62040164-ra
- aur62016470-ra
- aur62023014-ra
- aur62011641-ra
- aur62003162-ra
- aur62007982-ra
- aur62037911-ra
